Gluconeogenesis in Gemella haemolysans ATCC 10379

Class: Carbohydrate biosynthesis. Proteins placed by automatic annotation (unreviewed entries).

Member: fructose-bisphosphatase (EC 3.1.3.11). Genes: fbp (GEMHA0001_0278, C5NXU6)
  beta-D-fructose 1,6-bisphosphate + H2O = beta-D-fructose 6-phosphate + phosphate [RHEA:11064]
Member: glucose-6-phosphate isomerase (EC 5.3.1.9). Genes: pgi (GEMHA0001_0127, C5NXF0)
  alpha-D-glucose 6-phosphate = beta-D-fructose 6-phosphate [RHEA:11816]
Member: triose-phosphate isomerase (EC 5.3.1.1). Genes: tpiA (GEMHA0001_0744, C5NU93)
  D-glyceraldehyde 3-phosphate = dihydroxyacetone phosphate [RHEA:18585]
Member: L-serine ammonia-lyase (EC 4.3.1.17). Genes: sdaAB (GEMHA0001_0338, C5NY03)
  L-serine = pyruvate + NH4(+) [RHEA:19169]
